Organism: Boechera stricta
Source: BstrictaCyc enzyme list, placed on PMN pathways by enzyme name (computationally predicted pathway/genome database)

Reaction steps:
1. L-tyrosine + dioxygen + a reduced [NADPH-hemoprotein reductase] => N-hydroxy-L-tyrosine + H2O + an oxidized [NADPH-hemoprotein reductase] + H+ (EC 1.14.13.41)
   enzyme: tyrosine N-monooxygenase, encoded by Bostr.25542s0185
2. N-hydroxy-L-tyrosine + dioxygen + a reduced [NADPH-hemoprotein reductase] => N,N-dihydroxy-L-tyrosine + an oxidized [NADPH-hemoprotein reductase] + H2O (EC 1.14.13.41)
   enzyme: tyrosine N-monooxygenase, encoded by Bostr.25542s0185
3. H+ + N,N-dihydroxy-L-tyrosine => (E)-4-hydroxyphenylacetaldehyde oxime + CO2 + H2O (EC 1.14.13.41)
   enzyme: N,N-dihydroxy-L-tyrosine carboxy-lyase, encoded by Bostr.25542s0185
4. (E)-4-hydroxyphenylacetaldehyde oxime => (Z)-[(4-hydroxyphenyl)acetaldehyde oxime]
   no enzyme is linked to this step in the database
5. (Z)-[(4-hydroxyphenyl)acetaldehyde oxime] => 4-hydroxyphenylacetonitrile + H2O
   no enzyme is linked to this step in the database
6. 4-hydroxyphenylacetonitrile + dioxygen + a reduced [NADPH-hemoprotein reductase] => (S)-4-hydroxymandelonitrile + H2O + an oxidized [NADPH-hemoprotein reductase] (EC 1.14.13.42)
   no enzyme is linked to this step in the database
7. UDP-α-D-glucose + (S)-4-hydroxymandelonitrile => H+ + UDP + dhurrin (EC 2.4.1.85)
   no enzyme is linked to this step in the database

Genes (1): Bostr.25542s0185

This is the pathway dhurrin biosynthesis

Identifier: PWY-861
Pathway class: Cyanogenic Glucoside Biosynthesis
Evidence in the reference record: computational

Summary (from the reference record of this pathway):
Dhurrin is a cyanogenic glucoside produced by seedlings of Sorghum bicolor. It functions as a plant defense compound. [PMID 11312134, 10585420]
